Riboflavin metabolism - Dermacoccus sp. PAMC28757
KEGG pathway derm00740
Organism: Dermacoccus sp. PAMC28757 (Prokaryotes > Bacteria > Actinomycetota > Dermacoccus)
Derived from the reference map by orthology, which does not show that the pathway is active here.
Class: Metabolism > Metabolism of cofactors and vitamins

## Riboflavin biosynthesis, plants and bacteria, GTP => riboflavin/FMN/FAD (module M00125, partly present)
1) GTP => 2,5-Diamino-6-(5-phospho-D-ribosylamino)pyrimidin-4(3H)-one. GTP + 4 H2O <=> Formate + 2,5-Diamino-6-(5-phospho-D-ribosylamino)pyrimidin-4(3H)-one + 2 Orthophosphate (R00425, EC 3.5.4.25). Catalysed by 3,4-dihydroxy 2-butanone 4-phosphate synthase / GTP cyclohydrolase II: ribB (H7F30_09955).
2) 2,5-Diamino-6-(5-phospho-D-ribosylamino)pyrimidin-4(3H)-one => 5-Amino-6-(5'-phosphoribosylamino)uracil. 2,5-Diamino-6-(5-phospho-D-ribosylamino)pyrimidin-4(3H)-one + H2O <=> 5-Amino-6-(5'-phosphoribosylamino)uracil + Ammonia (R03459, EC 3.5.4.26). Catalysed by diaminohydroxyphosphoribosylaminopyrimidine deaminase / 5-amino-6-(5-phosphoribosylamino)uracil reductase: ribD (H7F30_09940).
3) 5-Amino-6-(5'-phosphoribosylamino)uracil => 5-Amino-6-(5'-phospho-D-ribitylamino)uracil. 5-Amino-6-(5'-phospho-D-ribitylamino)uracil + NADP+ <=> 5-Amino-6-(5'-phosphoribosylamino)uracil + NADPH + H+ (R03458, EC 1.1.1.193). Catalysed by diaminohydroxyphosphoribosylaminopyrimidine deaminase / 5-amino-6-(5-phosphoribosylamino)uracil reductase: ribD.
4) 5-Amino-6-(5'-phospho-D-ribitylamino)uracil => 5-Amino-6-(1-D-ribitylamino)uracil. Reaction R07280. No gene is listed for this step.
5) New starting compound: D-Ribulose 5-phosphate => L-3,4-Dihydroxybutan-2-one 4-phosphate. D-Ribulose 5-phosphate <=> L-3,4-Dihydroxybutan-2-one 4-phosphate + Formate (R07281, EC 4.1.99.12). Catalysed by 3,4-dihydroxy 2-butanone 4-phosphate synthase / GTP cyclohydrolase II: ribB.
6) 5-Amino-6-(1-D-ribitylamino)uracil + L-3,4-Dihydroxybutan-2-one 4-phosphate => 6,7-Dimethyl-8-(D-ribityl)lumazine. 5-Amino-6-(1-D-ribitylamino)uracil + L-3,4-Dihydroxybutan-2-one 4-phosphate <=> 6,7-Dimethyl-8-(D-ribityl)lumazine + 2 H2O + Orthophosphate (R04457, EC 2.5.1.78). Catalysed by 6,7-dimethyl-8-ribityllumazine synthase: H7F30_09960.
7) 6,7-Dimethyl-8-(D-ribityl)lumazine => Riboflavin. 2 6,7-Dimethyl-8-(D-ribityl)lumazine <=> Riboflavin + 5-Amino-6-(1-D-ribitylamino)uracil (R00066, EC 2.5.1.9). Catalysed by riboflavin synthase: H7F30_09945.
8) Riboflavin => FMN. ATP + Riboflavin <=> ADP + FMN (R00549, EC 2.7.1.26). Catalysed by riboflavin kinase / FMN adenylyltransferase: H7F30_08940.
9) FMN => FAD. ATP + FMN <=> Diphosphate + FAD (R00161, EC 2.7.7.2). Catalysed by riboflavin kinase / FMN adenylyltransferase: H7F30_08940.

## Further reactions
  FMN => Reduced FMN. Reduced FMN + NAD+ <=> FMN + NADH + H+ (R05705, EC 1.5.1.36). Catalysed by flavin-dependent trigonelline monooxygenase, reductase component: H7F30_00265.
  FMN => Reduced FMN. Reduced FMN + NADP+ <=> FMN + NADPH + H+ (R05706, EC 1.5.1.38). Catalysed by FMN reductase: H7F30_10795.
  FAD => FADH2. FADH2 + NAD+ <=> FAD + NADH + H+ (R09748, EC 1.5.1.36). Catalysed by flavin-dependent trigonelline monooxygenase, reductase component: H7F30_00265.
  Prenol => Dimethylallyl phosphate. Prenol + ATP <=> Dimethylallyl phosphate + ADP (R12897, EC 2.7.1.-). Catalysed by hydroxyethylthiazole kinase: thiM (H7F30_04150).
